Photosynthesis > photophosphorylation > chlororespiration > NADH dehydrogenase-like (NDH) complex > membrane subcomplex M > component NdhA
Brassica rapa, MapMan bin assignment (PLAZA 5.0)

Identifier: 1.1.8.1.1.1
Parent bin: Photosynthesis > photophosphorylation > chlororespiration > NADH dehydrogenase-like (NDH) complex > membrane subcomplex M

Genes assigned to this bin (2):
- BraSC103t45432Z
- BraSC143t45657Z
